Coenzyme metabolism > iron-sulfur cluster assembly machinery > mitochondrial ISC system > assembly phase > adrenodoxin (FDX)
Solanum lycopersicum, MapMan bin assignment (MapMan store resource 539)

Identifier: 7.11.2.1.5
Parent bin: Coenzyme metabolism > iron-sulfur cluster assembly machinery > mitochondrial ISC system > assembly phase

Genes assigned to this bin (2):
- LOC101246790 (uncharacterized LOC101246790)
- LOC101265666 (uncharacterized LOC101265666)
